Pathway: Insect hormone biosynthesis - Tetraodon nigroviridis (spotted green pufferfish)
KEGG pathway tng00981
Organism: Tetraodon nigroviridis (spotted green pufferfish) (Eukaryotes > Animals > Fishes > other Teleostei)
The steps and any description are KEGG's general ones. This genome's genes are matched to them by orthology.
Only part of this genome's gene assignments is listed here.
Class: Metabolism > Metabolism of terpenoids and polyketides

Reactions
  2-trans,6-trans-Farnesal => Farnesoic acid. 2-trans,6-trans-Farnesal + NAD+ + H2O <=> Farnesoic acid + NADH + H+ (R08146, EC 1.2.1.3). Catalysed by aldehyde dehydrogenase (NAD+): GSTEN00009913G001, GSTEN00012302G001, GSTEN00021045G001, GSTEN00026862G001, GSTEN00026863G001, GSTEN00029952G001.
  Cholesterol => 7-Dehydrocholesterol. Cholesterol + Oxygen + NADH + H+ <=> 7-Dehydrocholesterol + NAD+ + 2 H2O (R11007, EC 1.14.19.21). Catalysed by cholesterol 7-desaturase: GSTEN00005122G001.
  Cholesterol => 7-Dehydrocholesterol. Cholesterol + Oxygen + NADPH + H+ <=> 7-Dehydrocholesterol + NADP+ + 2 H2O (R11008, EC 1.14.19.21). Catalysed by cholesterol 7-desaturase: GSTEN00005122G001.
